# Inositol phosphate metabolism - Mycobacterium ulcerans
KEGG pathway mul00562
Organism: Mycobacterium ulcerans (Prokaryotes > Bacteria > Actinomycetota > Mycobacterium)
Projected from a reference pathway through KEGG orthologs, so not all of it need apply to this organism.
Class: Metabolism > Carbohydrate metabolism

Reactions:
- 1D-myo-Inositol 3-phosphate => myo-Inositol. 1D-myo-Inositol 3-phosphate + H2O <=> myo-Inositol + Orthophosphate (R01187, EC 3.1.3.25). Catalysed by myo-inositol-1(or 4)-monophosphatase: impA (MUL_1577), suhB (MUL_3339).
- 1-Phosphatidyl-D-myo-inositol => Inositol 1-phosphate. 1-Phosphatidyl-D-myo-inositol + H2O <=> Inositol 1-phosphate + 1,2-Diacyl-sn-glycerol (R03332, EC 3.1.4.3). Catalysed by phospholipase C: plcB (MUL_2799).
- Inositol 1-phosphate => myo-Inositol. Inositol 1-phosphate + H2O <=> myo-Inositol + Orthophosphate (R01185, EC 3.1.3.25). Catalysed by myo-inositol-1(or 4)-monophosphatase: impA, suhB.
- 3-Oxopropanoate => Acetyl-CoA. 3-Oxopropanoate + CoA + NAD+ <=> Acetyl-CoA + CO2 + NADH + H+ (R00705, EC 1.2.1.18, 1.2.1.27). Catalysed by malonate-semialdehyde dehydrogenase (acetylating) / methylmalonate-semialdehyde dehydrogenase: mmsA (MUL_0837).
- 3-Oxopropanoate => Acetyl-CoA. 3-Oxopropanoate + CoA + NADP+ <=> Acetyl-CoA + CO2 + NADPH + H+ (R00706, EC 1.2.1.18). Catalysed by malonate-semialdehyde dehydrogenase (acetylating) / methylmalonate-semialdehyde dehydrogenase: mmsA.
- Glycerone phosphate => D-Glyceraldehyde 3-phosphate. D-Glyceraldehyde 3-phosphate <=> Glycerone phosphate (R01015, EC 5.3.1.1). Catalysed by triosephosphate isomerase (TIM): tpi (MUL_1830).
- myo-Inositol 4-phosphate => myo-Inositol. myo-Inositol 4-phosphate + H2O <=> myo-Inositol + Orthophosphate (R01186, EC 3.1.3.25). Catalysed by myo-inositol-1(or 4)-monophosphatase: impA, suhB.
- D-Glucose 6-phosphate <=> 1D-myo-Inositol 3-phosphate (R07324, EC 5.5.1.4). Catalysed by myo-inositol-1-phosphate synthase: MUL_1692, ino1 (MUL_0064).

Other genes on the map:
- MUL_2676: acid phosphatase [K21302; EC 3.1.3.64]

Compounds on the reference map, across all species:
Acetyl-CoA; D-Glucose 6-phosphate; Glycerone phosphate; D-Glyceraldehyde 3-phosphate; myo-Inositol; D-Glucuronate; 3-Oxopropanoate; D-Tagaturonate; 1,2-Diacyl-sn-glycerol; 2,4,6/3,5-Pentahydroxycyclohexanone; Inositol 1-phosphate; 1-Phosphatidyl-D-myo-inositol; Phytic acid; 1D-myo-Inositol 1,4-bisphosphate; 1D-myo-Inositol 1,3,4-trisphosphate; D-myo-Inositol 1,4,5-trisphosphate; 1D-myo-Inositol 1,3,4,5-tetrakisphosphate; 1-Phosphatidyl-1D-myo-inositol 4-phosphate; 1D-myo-Inositol 1,3,4,5,6-pentakisphosphate; myo-Inositol 4-phosphate; D-Bornesitol; L-Bornesitol; 1D-myo-Inositol 3-phosphate; D-myo-Inositol 1,3-bisphosphate; D-myo-Inositol 3,4-bisphosphate; 3D-3,5/4-Trihydroxycyclohexane-1,2-dione; 1D-myo-Inositol 1,3,4,6-tetrakisphosphate; 1D-myo-Inositol 3,4,5,6-tetrakisphosphate; 1-Phosphatidyl-1D-myo-inositol 3-phosphate; D-myo-Inositol 1,2,4,5,6-pentakisphosphate; Inositol 1,2,3,5,6-pentakisphosphate; 1-Phosphatidyl-D-myo-inositol 4,5-bisphosphate; Phosphatidylinositol-3,4,5-trisphosphate; scyllo-Inositol; 2-Deoxy-5-keto-D-gluconic acid; 2-Deoxy-5-keto-D-gluconic acid 6-phosphate; 1-Phosphatidyl-1D-myo-inositol 3,4-bisphosphate; 1D-myo-Inositol 1,4,5,6-tetrakisphosphate; 1-Phosphatidyl-1D-myo-inositol 3,5-bisphosphate; 1-Phosphatidyl-1D-myo-inositol 5-phosphate; 5-Deoxy-D-glucuronate; CDP-1L-myo-inositol; Bis(1L-myo-inositol)-3,1'-phosphate 1-phosphate; 1D-chiro-Inositol; 1-Keto-D-chiro-inositol; 3-Dehydro-scyllo-inosose; 5-Dehydro-L-gluconate

Related pathways:
- Glycolysis / Gluconeogenesis; Citrate cycle (TCA cycle); Pentose and glucuronate interconversions; Glycerophospholipid metabolism
